Organism: Arabidopsis thaliana
Source: MapMan bin assignment (MapMan store resource 532)

Synthetase (1):
- CRSH (Ca2+-activated RelA/spot-like protein)

Bifunctional synthetase and hydrolase (2):
RSH2, RSH3

Hydrolase (1):
- RSH1 (RELA/SPOT homolog 1)

MapMan bin: Multi-process regulation > ppGpp (hyperphosphorylated guanylate) signalling
Identifier: 27.13
Parent bin: Multi-process regulation
Child terms with annotated genes: Multi-process regulation > ppGpp (hyperphosphorylated guanylate) signalling > ppGpp synthetase (CRSH) (1); Multi-process regulation > ppGpp (hyperphosphorylated guanylate) signalling > bifunctional ppGpp synthetase and hydrolase (RSH) (2); Multi-process regulation > ppGpp (hyperphosphorylated guanylate) signalling > ppGpp hydrolase (RSH1) (1)
